Purine synthesis in Fusicatenibacter saccharivorans ERR1022437
Subsystem of AGORA2 Fusicatenibacter saccharivorans ERR1022437, a genome-scale metabolic model of Fusicatenibacter saccharivorans ERR1022437, version 2.01. It holds 11 reactions and 10 genes.

1. adenylsuccinate lyase, EC 4.3.2.2
   N6-(1,2-Dicarboxyethyl)-AMP <-> AMP + Fumarate  (cytosol)
   Genes: ERR1022437.contigs.RAST.CDS.2218
   Rhea 16856; KEGG R01083; MetaNetX MNXR95493

2. adenylosuccinate lyase, EC 4.3.2.2
   (S)-2-[5-Amino-1-(5-phospho-D-ribosyl)imidazole-4-carboxamido]succinate <-> 5-Amino-1-(5-Phospho-D-ribosyl)imidazole-4-carboxamide + Fumarate  (cytosol)
   Genes: ERR1022437.contigs.RAST.CDS.2218
   MetaNetX MNXR95494

3. Phosphoribosylaminoimidazolecarboxamide Formyltransferase, EC 2.1.2.3
   10-Formyltetrahydrofolate + 5-Amino-1-(5-Phospho-D-ribosyl)imidazole-4-carboxamide <-> 5-Formamido-1-(5-phospho-D-ribosyl)imidazole-4-carboxamide + 5,6,7,8-Tetrahydrofolate  (cytosol)
   Genes: ERR1022437.contigs.RAST.CDS.2248 and ERR1022437.contigs.RAST.CDS.2248
   Rhea 22195; KEGG R04560; MetaNetX MNXR95639

4. IMP Cyclohydrolase, EC 2.1.2.3, 3.5.4.10
   H2O + IMP <-> 5-Formamido-1-(5-phospho-D-ribosyl)imidazole-4-carboxamide  (cytosol)
   Genes: ERR1022437.contigs.RAST.CDS.2248 and ERR1022437.contigs.RAST.CDS.2248
   Rhea 18448; KEGG R01127; MetaNetX MNXR100783

5. Glutamine Phosphoribosyldiphosphate Amidotransferase, EC 2.4.2.14
   L-glutamine + H2O + 5-Phospho-alpha-D-ribose 1-diphosphate -> L-glutamate + Diphosphate + 5-Phospho-beta-D-ribosylamine  (cytosol)
   Genes: ERR1022437.contigs.RAST.CDS.2072 or ERR1022437.contigs.RAST.CDS.2397
   Rhea 14908; KEGG R01072; MetaNetX MNXR100287

6. phosphoribosylglycinamide synthetase, EC 6.3.4.13
   ATP + Glycine + 5-Phospho-beta-D-ribosylamine -> ADP + N1-(5-Phospho-D-ribosyl)glycinamide + H+ + phosphate  (cytosol)
   Genes: ERR1022437.contigs.RAST.CDS.2730
   MetaNetX MNXR69784

7. phosphoribosylglycinamide formyltransferase, irreversible, EC 2.1.2.2
   10-Formyltetrahydrofolate + N1-(5-Phospho-D-ribosyl)glycinamide -> N2-Formyl-N1-(5-phospho-D-ribosyl)glycinamide + H+ + 5,6,7,8-Tetrahydrofolate  (cytosol)
   Genes: ERR1022437.contigs.RAST.CDS.2729
   MetaNetX MNXR2551

8. Phosphoribosylformylglycinamidine Synthase, EC 6.3.5.3
   ATP + N2-Formyl-N1-(5-phospho-D-ribosyl)glycinamide + L-glutamine + H2O -> ADP + 2-(Formamido)-N1-(5-phospho-D-ribosyl)acetamidine + L-glutamate + H+ + phosphate  (cytosol)
   Genes: ERR1022437.contigs.RAST.CDS.1289 and unknown gene and ERR1022437.contigs.RAST.CDS.1289
   MetaNetX MNXR103165

9. phosphoribosylaminoimidazole synthase, EC 6.3.3.1
   ATP + 2-(Formamido)-N1-(5-phospho-D-ribosyl)acetamidine -> ADP + 5-amino-1-(5-phospho-D-ribosyl)imidazole + 2 H+ + phosphate  (cytosol)
   Genes: ERR1022437.contigs.RAST.CDS.2728
   MetaNetX MNXR103157

10. Phosphoribosylaminoimidazole carboxylase, EC 4.1.1.21
   5-amino-1-(5-phospho-D-ribosyl)imidazole + ATP + Bicarbonate -> 5-amino-1-(5-phospho-D-ribosyl)imidazole-4-carboxylate + ADP + H+ + phosphate  (cytosol)
   Genes: ERR1022437.contigs.RAST.CDS.2727 and unknown gene
   MetaNetX MNXR79878

11. phosphoribosylaminoimidazolesuccinocarboxamide synthase, EC 6.3.2.6
   5-amino-1-(5-phospho-D-ribosyl)imidazole-4-carboxylate + L-aspartate + ATP -> (S)-2-[5-Amino-1-(5-phospho-D-ribosyl)imidazole-4-carboxamido]succinate + ADP + H+ + phosphate  (cytosol)
   Genes: ERR1022437.contigs.RAST.CDS.2500
   MetaNetX MNXR103158

Genes: ERR1022437.contigs.RAST.CDS.2218, ERR1022437.contigs.RAST.CDS.2248, ERR1022437.contigs.RAST.CDS.2727, ERR1022437.contigs.RAST.CDS.2729, ERR1022437.contigs.RAST.CDS.2072, ERR1022437.contigs.RAST.CDS.2397, ERR1022437.contigs.RAST.CDS.2730, ERR1022437.contigs.RAST.CDS.2728, ERR1022437.contigs.RAST.CDS.2500, ERR1022437.contigs.RAST.CDS.1289